A KEGG organism pathway
Organism: Desulforhopalus glucosivorans 52FAK
Projected from a reference pathway through KEGG orthologs, so not all of it need apply to this organism.
Only part of this genome's gene assignments is listed here.

Reactions
Acetate => Acetyl-CoA. ATP + Acetate + CoA <=> AMP + Diphosphate + Acetyl-CoA (R00235, EC 6.2.1.1). Catalysed by acetyl-CoA synthetase: acs (LA52FAK_22730).

This pathway is Glyoxylate and dicarboxylate metabolism - Desulforhopalus glucosivorans 52FAK.
KEGG pathway dgl00630
Class: Metabolism > Carbohydrate metabolism
